Path2Models BMID000000141104: Pantothenate and CoA biosynthesis
Organism: Sorghum bicolor
22 reactions and 32 genes.
The model assigns no subsystems; reactions are grouped by the KEGG pathway of their KEGG reaction, so a group may be only a fragment of its pathway. Arrows are two-way because the pipeline did not curate directions.

1. 5,6-Dihydrouracil:NADP+ oxidoreductase, EC 1.3.1.1, 1.3.1.2
   H(+) + uracil + NADPH <=> NADP(+) + 5,6-dihydrouracil  (intracellular)
   Genes: SORBI_04g028610
   KEGG R00978

2. 5,6-Dihydrouracil amidohydrolase, EC 3.5.2.2
   H2O + 5,6-dihydrouracil <=> H(+) + N-carbamoyl-beta-alaninate  (intracellular)
   Genes: SORBI_03g037550
   KEGG R02269

3. N-Carbamoyl-beta-alanine amidohydrolase, EC 3.5.1.6
   2 H(+) + H2O + N-carbamoyl-beta-alaninate <=> CO(2) + beta-alanine zwitterion + NH4(+)  (intracellular)
   Genes: SORBI_02g033430
   KEGG R00905

4. (R)-Pantoate:beta-alanine ligase (AMP-forming), EC 6.3.2.1
   H(+) + diphosphate(3-) + AMP + (R)-pantothenate <=> beta-alanine zwitterion + ATP + (R)-pantoate  (intracellular)
   Genes: SORBI_01g000970
   KEGG R02473

5. L-aspartate 1-carboxy-lyase (beta-alanine-forming), EC 4.1.1.11, 4.1.1.15
   H(+) + L-aspartate(1-) <=> CO(2) + beta-alanine zwitterion  (intracellular)
   Genes: SORBI_01g009880 or SORBI_01g041700 or SORBI_06g018050 or SORBI_06g018130
   KEGG R00489

6. Pantothenate amidohydrolase, EC 3.5.1.22
   H2O + (R)-pantothenate <=> beta-alanine zwitterion + (R)-pantoate  (intracellular)
   Genes: SORBI_01g000970
   KEGG R02474

7. pyruvate:pyruvate acetaldehydetransferase (decarboxylating), EC 2.2.1.6, 4.1.3.18
   H(+) + 2 pyruvate <=> CO(2) + 2-acetyllactate  (intracellular)
   Genes: SORBI_04g020680 or SORBI_04g025560 or SORBI_05g006620
   KEGG R00006, R00226

8. 2,3-Dihydroxy-3-methylbutanoate:NADP+ oxidoreductase (isomerizing), EC 1.1.1.86
   H(+) + 2-acetyllactate + NADPH <=> NADP(+) + 2,3-dihydroxy-3-methylbutanoate  (intracellular)
   Genes: SORBI_03g029720 or SORBI_09g029170
   KEGG R03051, R04439

9. 2,3-Dihydroxy-3-methylbutanoate hydro-lyase, EC 4.2.1.9
   2,3-dihydroxy-3-methylbutanoate <=> H2O + 3-methyl-2-oxobutanoate  (intracellular)
   Genes: SORBI_07g024070
   KEGG R01209, R04441

10. L-Valine:2-oxoglutarate aminotransferase, EC 2.6.1.42, 2.6.1.6
   3-methyl-2-oxobutanoate + L-glutamate <=> L-valine zwitterion + 2-oxoglutarate  (intracellular)
   Genes: SORBI_04g010240 or SORBI_06g025140 or SORBI_09g008180
   KEGG R01214

11. 5,10-Methylenetetrahydrofolate:3-methyl-2-oxobutanoate hydroxymethyltransferase, EC 2.1.2.11
   (6R)-5,10-methylenetetrahydrofolate + H2O + 3-methyl-2-oxobutanoate <=> (6S)-5,6,7,8-tetrahydrofolate + 2-dehydropantoate  (intracellular)
   Genes: SORBI_03g001180 or SORBI_03g001190 or SORBI_03g001200
   KEGG R01226

12. N-[(R)-4'-Phosphopantothenoyl]-L-cysteine carboxy-lyase, EC 4.1.1.36
   H(+) + N-[(R)-4-phosphonatopantothenoyl]-L-cysteinate <=> CO(2) + D-pantetheine 4'-phosphate  (intracellular)
   Genes: SORBI_03g002830 or SORBI_10g006510 or SORBI_10g006520
   KEGG R03269

13. ATP:pantothenate 4'-phosphotransferase, EC 2.7.1.33, 2.7.1.34
   H(+) + D-pantetheine 4'-phosphate + ADP <=> pantetheine + ATP  (intracellular)
   Genes: SORBI_02g030920
   KEGG R02971

14. ATP:pantetheine-4'-phosphate adenylyltransferase, EC 2.7.7.3
   H(+) + ATP + D-pantetheine 4'-phosphate <=> diphosphate(3-) + 3'-dephospho-CoA(2-)  (intracellular)
   Genes: SORBI_02g004440 or SORBI_04g002790
   KEGG R03035

15. ATP:dephospho-CoA 3'-phosphotransferase, EC 2.7.1.24
   H(+) + CoA + ADP <=> ATP + 3'-dephospho-CoA(2-)  (intracellular)
   Genes: SORBI_03g014440 or SORBI_07g021590
   KEGG R00130

16. Dephospho-CoA nucleotidohydrolase, EC 3.6.1.9
   H2O + 3'-dephospho-CoA(2-) <=> 2 H(+) + AMP + D-pantetheine 4'-phosphate  (intracellular)
   Genes: SORBI_02g004440 or SORBI_04g002790
   KEGG R03036

17. (R)-4'-Phosphopantothenate:L-cysteine ligase, EC 6.3.2.5
   H(+) + diphosphate(3-) + AMP + N-[(R)-4-phosphonatopantothenoyl]-L-cysteinate <=> ATP + (R)-4'-phosphopantothenate + L-cysteine zwitterion  (intracellular)
   Genes: SORBI_04g023780 or SORBI_07g004820
   KEGG R04230

18. (R)-4'-Phosphopantothenate:L-cysteine ligase, EC 6.3.2.5
   (R)-4'-phosphopantothenate + L-cysteine zwitterion + CTP(3-) <=> H(+) + diphosphate(3-) + CMP + N-[(R)-4-phosphonatopantothenoyl]-L-cysteinate  (intracellular)
   Genes: SORBI_04g023780 or SORBI_07g004820
   KEGG R04231

19. ATP:pantothenate 4'-phosphotransferase, EC 2.7.1.33
   H(+) + N-[(R)-4-phosphonatopantothenoyl]-L-cysteinate + ADP <=> ATP + N-[(R)-pantothenoyl]-L-cysteinate  (intracellular)
   Genes: SORBI_02g030920
   KEGG R04391

20. ATP:pantothenate 4'-phosphotransferase, EC 2.7.1.33
   H(+) + (R)-4'-phosphopantothenate + ADP <=> ATP + (R)-pantothenate  (intracellular)
   Genes: SORBI_02g030920
   KEGG R03018

21. 5,6-Dihydrouracil:NAD+ oxidoreductase, EC 1.3.1.1
   H(+) + NADH(2-) + uracil <=> 5,6-dihydrouracil + NAD(+)  (intracellular)
   Genes: SORBI_04g028610
   KEGG R00977

22. CoA:apo-[acyl-carrier-protein] pantetheinephosphotransferase, EC 2.7.8.-, 2.7.8.7
   CoA + apo-[acyl-carrier protein] <=> adenosine 3',5'-bisphosphate + holo-[acyl-carrier protein]  (intracellular)
   Genes: SORBI_01g049980 or SORBI_05g002100
   KEGG R01625